Tetrahydrofolate interconversion in Akanthomyces lecanii RCEF 1005

Class: One-carbon metabolism. Proteins placed by automatic annotation (unreviewed entries).

Member: glycine hydroxymethyltransferase (EC 2.1.2.1). Genes: LEL_08547 (A0A168DLQ0), LEL_01586 (A0A168KRC8)
  (6R)-5,10-methylene-5,6,7,8-tetrahydrofolate + glycine + H2O = (6S)-5,6,7,8-tetrahydrofolate + L-serine [RHEA:15481]
Other members. Genes: LEL_04395 (A0A162K3T7), LEL_03193 (A0A168IVH2), LEL_00612 (A0A168JZR0)
